One subsystem of Minicystis-rosea (paromita98/RECONSTRUCTION-OF-GENOME-SCALE-METABOLIC-MODEL), a genome-scale metabolic model of Minicystis rosea: 20 reactions and 5 genes.

1. pyruvate:thiamin diphosphate acetaldehydetransferase (decarboxylating), EC 2.2.1.6, 4.1.3.18
   Pyruvate + H+ + TPP -> CO2 + 2-Hydroxyethyl-ThPP  (cytosol)
   Genes: NZ_CP016211_1_260773_261744 and (NZ_CP016211_1_3963416_3965014 or NZ_CP016211_1_9022750_9021158)

2. Ethanol:NAD+ oxidoreductase, EC 1.1.1.1
   NAD + Ethanol <-> H+ + NADH + Acetaldehyde  (cytosol)
   Genes: NZ_CP016211_1_3667514_3666414

3. Glycerol:NAD+ oxidoreductase, EC 1.1.1.21, 1.1.1.139
   NAD + Glycerol <-> H+ + NADH + D-Glyceraldehyde  (cytosol)
   Genes: NZ_CP016211_1_14617709_14618524 or NZ_CP016211_1_3667514_3666414

4. Retinol:NAD+ oxidoreductase, EC 1.1.1.1
   NAD + Retinol <-> H+ + NADH + Retinal  (cytosol)
   Genes: NZ_CP016211_1_3667514_3666414

5. Propane-1,3-diol:NAD+ 1-oxidoreductase, EC 1.1.1.1
   H+ + NADH + Propanal <-> NAD + Optal  (cytosol)
   Genes: NZ_CP016211_1_3667514_3666414

6. Phenylethylalcohol:NAD+ oxidoreductase, EC 1.1.1.90
   NAD + 2-phenylethanol <-> H+ + NADH + alpha-Tolualdehyde  (cytosol)
   Genes: NZ_CP016211_1_3667514_3666414

7. 4-Hydroxyphenylethanol:NAD+ oxidoreductase, EC 1.1.1.90
   NAD + Tyrosol <-> H+ + NADH + 4-Hydroxyphenylacetaldehyde  (cytosol)
   Genes: NZ_CP016211_1_3667514_3666414

8. rxn03282, EC 1.1.1.1
   NAD + 5beta-Cholestane-3alpha,7alpha,26-triol <-> H+ + NADH + 3alpha,7alpha-Dihydroxy-5beta-cholestan-26-al  (cytosol)
   Genes: NZ_CP016211_1_3667514_3666414

9. 3,4-Dihydroxyphenylethyleneglycol:NAD+ oxidoreductase, EC 1.1.1.1
   NAD + 3,4-Dihydroxyphenylethyleneglycol <-> H+ + NADH + 3,4-Dihydroxymandelaldehyde  (cytosol)
   Genes: NZ_CP016211_1_3667514_3666414

10. 3-Methylbutanol:NAD(P) oxidoreductase, EC 1.1.1.1
   NAD + Isoamyl alcohol <-> H+ + NADH + 3-Methylbutanal  (cytosol)
   Genes: NZ_CP016211_1_3667514_3666414

11. 1-hydroxymethylnaphthalene:NAD+ oxidoreductase, EC 1.1.1.1
   NAD + 1-Naphthalenemethanol <-> H+ + NADH + 1-Naphthaldehyde  (cytosol)
   Genes: NZ_CP016211_1_3667514_3666414

12. (2-naphthyl)methanol:NAD+ oxidoreductase, EC 1.1.1.1
   NAD + (2-Naphthyl)methanol <-> H+ + NADH + 2-Naphthaldehyde  (cytosol)
   Genes: NZ_CP016211_1_3667514_3666414

13. Trichloroethanol:NAD+ oxidoreductase, EC 1.1.1.1
   H+ + NADH + Chloral hydrate -> H2O + NAD + Trichloroethanol  (cytosol)
   Genes: NZ_CP016211_1_3667514_3666414

14. alcophosphamide:NAD+ oxidoreductase, EC 1.1.1.1
   H+ + NADH + Aldophosphamide <-> NAD + Alcophosphamide  (cytosol)
   Genes: NZ_CP016211_1_3667514_3666414

15. 2-phenyl-1,3-propanediol monocarbamate:NAD+ oxidoreductase, EC 1.1.1.1
   NAD + 2-Phenyl-1,3-propanediol monocarbamate <-> H+ + NADH + 3-Carbamoyl-2-phenylpropionaldehyde  (cytosol)
   Genes: NZ_CP016211_1_3667514_3666414

16. 4-hydroxy-5-phenyltetrahydro-1,3-oxazin-2-one:NAD+ oxidoreductase, EC 1.1.1.1
   NAD + 4-Hydroxy-5-phenyltetrahydro-1,3-oxazin-2-one <-> H+ + NADH + 5-Phenyl-1,3-oxazinane-2,4-dione  (cytosol)
   Genes: NZ_CP016211_1_3667514_3666414

17. trans-3-Chloro-2-propene-1-ol:NAD+ oxidoreductase, EC 1.1.1.1
   NAD + trans-3-Chloro-2-propene-1-ol <-> H+ + NADH + 3-Chloroallyl aldehyde  (cytosol)
   Genes: NZ_CP016211_1_3667514_3666414

18. cis-3-Chloro-2-propene-1-ol:NAD+ oxidoreductase, EC 1.1.1.1
   NAD + cis-3-Chloro-2-propene-1-ol <-> H+ + NADH + cis-3-Chloroallyl aldehyde  (cytosol)
   Genes: NZ_CP016211_1_3667514_3666414

19. L-Tryptophan:phenylpyruvate aminotransferase, EC 2.6.1.28
   L-Tryptophan + Phenylpyruvate <-> Indolepyruvate + L-Phenylalanine  (cytosol)

20. methionine--phenylpyruvate transaminase, EC 2.6.1.28
   L-Phenylalanine + 4-methylthio 2-oxobutyrate <-> L-Methionine + Phenylpyruvate  (cytosol)

Genes: NZ_CP016211_1_260773_261744, NZ_CP016211_1_3963416_3965014, NZ_CP016211_1_9022750_9021158, NZ_CP016211_1_3667514_3666414, NZ_CP016211_1_14617709_14618524

Subsystem: L-methionine degradation III